# Cell cycle organisation > organellar DNA replication

Organism: Davidia involucrata
Source: MapMan bin assignment (PLAZA 5.0)

Cell cycle organisation > organellar DNA replication > DNA polymerase (POP) (1):
Dinv40737

Cell cycle organisation > organellar DNA replication > DNA primase and helicase (TWINKLE) (1):
- Dinv08829

Cell cycle organisation > organellar DNA replication > DNA gyrase complex (2):
Dinv06172, Dinv24598

Cell cycle organisation > organellar DNA replication > type-Ia DNA topoisomerase (2):
- Dinv37488
- Dinv38803

Cell cycle organisation > organellar DNA replication > single-stranded DNA (ssDNA) maintenance (8):
Dinv34566, Dinv05263, Dinv36892, Dinv30851, Dinv39344, Dinv25487, Dinv38598, Dinv14076

Cell cycle organisation > organellar DNA replication > RNA primer removal (1):
Dinv09088

Cell cycle organisation > organellar DNA replication > DNA recombination (6):
- Dinv04582
- Dinv07615
- Dinv22058
- Dinv22062
- Dinv24963
- Dinv34209

Cell cycle organisation > organellar DNA replication > genome stability maintenance (9):
- Dinv05178
- Dinv14429
- Dinv19627
- Dinv29796
- Dinv30424
- Dinv36777
- Dinv39671
- Dinv40889
- Dinv42330

Identifier: 13.5
Parent bin: Cell cycle organisation
Child terms with annotated genes: Cell cycle organisation > organellar DNA replication > DNA polymerase (POP) (1); Cell cycle organisation > organellar DNA replication > DNA primase and helicase (TWINKLE) (1); Cell cycle organisation > organellar DNA replication > DNA gyrase complex (2); Cell cycle organisation > organellar DNA replication > type-Ia DNA topoisomerase (2); Cell cycle organisation > organellar DNA replication > single-stranded DNA (ssDNA) maintenance (8); Cell cycle organisation > organellar DNA replication > RNA primer removal (1); Cell cycle organisation > organellar DNA replication > DNA recombination (6); Cell cycle organisation > organellar DNA replication > genome stability maintenance (9)
